Gluconeogenesis in Streptomyces sioyaensis

Class: Carbohydrate biosynthesis. Proteins placed by automatic annotation (unreviewed entries).

Member: phosphoenolpyruvate carboxykinase (GTP) (EC 4.1.1.32). Genes: pckG (EST54_01545, A0A4Q1RBL2)
  oxaloacetate + GTP = phosphoenolpyruvate + GDP + CO2 [RHEA:10388]
Member: fructose-bisphosphatase (EC 3.1.3.11). Genes: glpX (EST54_01850, A0A4Q1RBK4)
  beta-D-fructose 1,6-bisphosphate + H2O = beta-D-fructose 6-phosphate + phosphate [RHEA:11064]
Member: glucose-6-phosphate isomerase (EC 5.3.1.9). Genes: pgi (EST54_18305, A0A4Q1QRC3)
  alpha-D-glucose 6-phosphate = beta-D-fructose 6-phosphate [RHEA:11816]
Member: triose-phosphate isomerase (EC 5.3.1.1). Genes: tpiA (EST54_18320, A0A4Q1R2Y4)
  D-glyceraldehyde 3-phosphate = dihydroxyacetone phosphate [RHEA:18585]
Member: pyruvate carboxylase (EC 6.4.1.1). Genes: EST54_08100 (A0A4Q1R636)
  hydrogencarbonate + pyruvate + ATP = oxaloacetate + ADP + phosphate + H(+) [RHEA:20844]
